Organism: Cucumis sativus
Source: CucumberCyc enzyme list, placed on PMN pathways by enzyme name (computationally predicted pathway/genome database)

Reactions in order:
1. UDP-α-D-glucose => H2O + UDP-4-dehydro-6-deoxy-α-D-glucose (EC 4.2.1.76)
   enzyme: UDP-glucose 4,6-dehydratase, encoded by Cucsa.161690, Cucsa.273640
2. UDP-4-dehydro-6-deoxy-α-D-glucose <=> UDP-4-dehydro-β-L-rhamnose (EC 5.1.3)
   enzyme: UDP-4-dehydro-6-deoxy-alpha-D-glucose 3,5-epimerase, encoded by Cucsa.302670, Cucsa.161690, Cucsa.273640
3. UDP-4-dehydro-β-L-rhamnose + NADPH + H+ => UDP-β-L-rhamnose + NADP+ (EC 1.1.1)
   enzyme: UDP-4-keto-rhamnose-4-keto-reductase, encoded by Cucsa.302670, Cucsa.161690, Cucsa.273640
4. UDP-α-D-glucose + H2O + 2 NAD+ => UDP-α-D-glucuronate + 2 NADH + 3 H+ (EC 1.1.1.22)
   enzyme: UDP-glucose 6-dehydrogenase, encoded by Cucsa.198120, Cucsa.327770, Cucsa.273150
5. UDP-α-D-glucuronate + H+ => UDP-α-D-xylose + CO2 (EC 4.1.1.35)
   enzyme: UDP-xylose synthase, encoded by Cucsa.307510, Cucsa.069140, Cucsa.353920, Cucsa.165320, Cucsa.010580, Cucsa.385500, Cucsa.097090
6. H+ + UDP-α-D-glucuronate => UDP-D-apiose + CO2 (EC 4.1.1)
7. UDP-α-D-glucuronate => UDP-α-D-galacturonate (EC 5.1.3.6)
   enzyme: UDP-glucuronate 4-epimerase, encoded by Cucsa.320510, Cucsa.251480, Cucsa.089900, Cucsa.257570, Cucsa.170400, Cucsa.194050
8. UDP-α-D-xylose <=> UDP-β-L-arabinopyranose (EC 5.1.3.5)
   enzyme: UDP-xylose 4-epimerase, encoded by Cucsa.302850, Cucsa.048560, Cucsa.167540

Genes (22): Cucsa.161690, Cucsa.273640, Cucsa.302670, Cucsa.198120, Cucsa.327770, Cucsa.273150, Cucsa.307510, Cucsa.069140, Cucsa.353920, Cucsa.165320, Cucsa.010580, Cucsa.385500, Cucsa.097090, Cucsa.320510, Cucsa.251480, Cucsa.089900, Cucsa.257570, Cucsa.170400, Cucsa.194050, Cucsa.302850, Cucsa.048560, Cucsa.167540

This is the pathway UDP-sugars interconversion

Identifier: PWY-5114
Pathway class: Metabolite Interconversion; UDP-sugar Biosynthesis
Sub-pathways: UDP-α-D-galacturonate biosynthesis I (from UDP-D-glucuronate); UDP-α-D-xylose biosynthesis; UDP-β-L-arabinose biosynthesis I (from UDP-α-D-xylose); UDP-β-L-rhamnose biosynthesis
Linked pathways: UDP-α-D-galacturonate -> UDP-α-D-galacturonate biosynthesis II (from D-galacturonate); UDP-β-L-arabinopyranose -> UDP-β-L-arabinose biosynthesis II (from β-L-arabinose)
Evidence in the reference record: computational

Summary (from the reference record of this pathway):
This super-pathway shows the interconnectivity of UDP-sugars in plants. For additional details on the various sugars, see the individual subpathways.
